Haecon_GEMv04 (haecon-GEM): Porphyrin metabolism
Organism: Haemonchus contortus
15 reactions and 6 genes.

- 2-amino-3-oxoadipate + H+ → 5-aminolevulinate + CO2 in the mitochondria. MAR04657 (EC 2.3.1.37), encoded by V3C99_009637 or V3C99_009645. PMID 7592562.
- apocytochrome-C + heme → cytochrome-C in the mitochondria. Cytochrome c apocytochrome-c-lyase (EC 4.4.1.17), encoded by V3C99_010484.
- 6 H+ + uroporphyrin III ⇌ uroporphyrinogen III in the cytosol. MAR04768, no gene assigned. PMID 11281297.
- 6 H+ + uroporphyrin I ⇌ uroporphyrinogen III in the cytosol. MAR04769, no gene assigned. PMID 11281297.
- coproporphyrin III + 6 H+ ⇌ coproporphyrinogen III in the cytosol. MAR04770, no gene assigned. PMID 11281297.
- H2O + uroporphyrinogen I ⇌ hydroxymethylbilane in the cytosol. MAR04771, no gene assigned.
- coproporphyrin I + 6 H+ ⇌ coproporphyrinogen I in the cytosol. MAR04773, no gene assigned. PMID 11281297.
- 1.5 O2 + protoporphyrinogen IX → 3 H2O + protoporphyrin in the cytosol. Protoporphyrinogen Oxidase (Aerobic), no gene assigned. PMID 21749716.
- Fe2+ + protoporphyrin → 2 H+ + heme in the cytosol. Ferrochelatase, Cytosol, no gene assigned. PMID 21749716.
- globin + heme → hemoglobin in the cytosol. MAR09717, no gene assigned.
- farnesyl-PP + H2O + heme → PPi + Fe(II)-heme o in the cytosol. MAR20091 (EC 2.5.1.-, 2.5.1.141), encoded by V3C99_012881.
- H2O + heme + farnesyl-PP → PPi + Fe(II)-heme o in the mitochondria. MAR20090 (EC 2.5.1.-, 2.5.1.141), encoded by V3C99_012881.
- H2O + farnesyl-PP + heme → PPi + Fe(II)-heme o in the nucleus. MAR20092 (EC 2.5.1.-, 2.5.1.141), encoded by V3C99_012881.
- 4 Fe2+ + 4 H+ + O2 → 4 Fe3+ + 2 H2O in the extracellular. Fe(II):oxygen oxidoreductase (EC 1.16.3.1), encoded by V3C99_006284. PMID 16405854, 2154449, 9162052, 9722559.
- ascorbate + 2 Fe3+ → dehydroascorbic acid + 2 Fe2+ + 2 H+ in the extracellular. MAR06395 (EC 1.-.-.-), encoded by V3C99_003056.

Genes: V3C99_006284, V3C99_009637, V3C99_009645, V3C99_010484, V3C99_003056, V3C99_012881